# Flagellar assembly - Streptomyces rimosus
KEGG pathway srim02040
Organism: Streptomyces rimosus (Prokaryotes > Bacteria > Actinomycetota > Streptomyces)
Derived from the reference map by orthology, which does not show that the pathway is active here.
Only part of this genome's gene assignments is listed here.
Class: Cellular Processes > Cell motility

Genes
- whiG (CP984_10955): RNA polymerase sigma factor FliA [K02405]
